One subsystem of AGORA2 Lachnospiraceae nov ERR2230148, a genome-scale metabolic model of Lachnospiraceae nov ERR2230148, version 2.01: 8 reactions and 8 genes.
Reactions are grouped by the subsystem they have in other AGORA2 strains.

- apoprotein + Coenzyme A → acyl carrier protein + proton + adenosine 3,5-bismonophosphate(4-) in the cytoplasm. acyl-carrier protein synthase (EC 2.7.8.7), encoded by ERR2230148.contigs.RAST.CDS.3181.
- 2-Dehydropantoate + proton + Nicotinamide adenine dinucleotide phosphate - reduced ⇌ Nicotinamide adenine dinucleotide phosphate + (R)-Pantoate in the cytoplasm. 2 dehydropantoate 2 reductase (EC 1.1.1.169), encoded by ERR2230148.contigs.RAST.CDS.1724 or ERR2230148.contigs.RAST.CDS.2019.
- ATP + (R)-Pantothenate → D-4-Phosphopantothenate + ADP + proton in the cytoplasm. Pantothenate Kinase (EC 2.7.1.33), encoded by ERR2230148.contigs.RAST.CDS.327 or ERR2230148.contigs.RAST.CDS.3121.
- D-4-Phosphopantothenate + ATP + L-cysteine → N-((R)-4-Phosphopantothenoyl)-L-cysteine + AMP + proton + Diphosphate in the cytoplasm. Phosphopantothenate-Cysteine Ligase (EC 6.3.2.-, 6.3.2.5), encoded by ERR2230148.contigs.RAST.CDS.330.
- N-((R)-4-Phosphopantothenoyl)-L-cysteine + proton → Carbon dioxide + Pantetheine 4-phosphate in the cytoplasm. Phosphopantothenoylcysteine Decarboxylase (EC 4.1.1.36), encoded by ERR2230148.contigs.RAST.CDS.330 and ERR2230148.contigs.RAST.CDS.330.
- ATP + proton + Pantetheine 4-phosphate → Dephospho-CoA + Diphosphate in the cytoplasm. Phosphopantetheine Adenylyltransferase (Ec 2.7.7.3), encoded by ERR2230148.contigs.RAST.CDS.2859.
- ATP + Dephospho-CoA → ADP + Coenzyme A + proton in the cytoplasm. Dephospho Coenzyme A Kinase (EC 2.7.1.24), encoded by ERR2230148.contigs.RAST.CDS.3100.
- D-4-Phosphopantothenate + CTP + L-cysteine → N-((R)-4-Phosphopantothenoyl)-L-cysteine + CMP + proton + Diphosphate in the cytoplasm. (R)-4-Phosphopantothenate:L-Cysteine Ligase Ec:6.3.2.5, encoded by ERR2230148.contigs.RAST.CDS.330.

Subsystem: CoA synthesis